# RNA processing > pre-mRNA splicing > spliceosome assembly and disassembly > RNA helicase activities > RNA helicase (Prp16)

Organism: Sorghum bicolor
Source: MapMan bin assignment (PLAZA 5.0)

Genes assigned to this bin (1):
- LOC8077485 (pre-mRNA-splicing factor ATP-dependent RNA helicase DEAH7)

Identifier: 16.2.7.1.6
Parent bin: RNA processing > pre-mRNA splicing > spliceosome assembly and disassembly > RNA helicase activities
